Pathway: alpha-Linolenic acid metabolism - Steroidobacter denitrificans
KEGG pathway sdf00592
Organism: Steroidobacter denitrificans (Prokaryotes > Bacteria > other Gammaproteobacteria > Steroidobacter)
Derived from the reference map by orthology, which does not show that the pathway is active here.
Class: Metabolism > Lipid metabolism

## Reactions
3-Oxo-OPC8-CoA => OPC6-CoA. OPC6-CoA + Acetyl-CoA <=> CoA + 3-Oxo-OPC8-CoA (R07891, EC 2.3.1.16). Catalysed by acetyl-CoA acyltransferase: ACG33_00350, ACG33_00745.
3-Oxo-OPC6-CoA => OPC4-CoA. OPC4-CoA + Acetyl-CoA <=> CoA + 3-Oxo-OPC6-CoA (R07895, EC 2.3.1.16). Catalysed by acetyl-CoA acyltransferase: ACG33_00350, ACG33_00745.
3-Oxo-OPC4-CoA => (+)-7-Isojasmonic acid CoA. (+)-7-Isojasmonic acid CoA + Acetyl-CoA <=> CoA + 3-Oxo-OPC4-CoA (R07899, EC 2.3.1.16). Catalysed by acetyl-CoA acyltransferase: ACG33_00350, ACG33_00745.
